Pyrimidine metabolism in Streptococcus koreensis
Subsystem of 2382163.3 (emmamglass/ProbioticsAndWomensHealth), a genome-scale metabolic model of Streptococcus koreensis. It holds 56 reactions and 50 genes.
The model file names no subsystems; reactions are grouped by the subsystem or pathway that their identifiers have in BiGG, VMH, KEGG or MetaCyc, so a group may be only a fragment of its pathway.
The model names genes by KEGG entries, such as ski:D7D50_05645. These are probably homologs, not this organism's own genes.

1. Dutp Pyrophosphatase, EC 3.6.1.19, 3.6.1.23
   H2O + dUTP → PPi + 2 H+ + dUMP  (cytosol)
   Genes: ski:D7D50_05645 or ntr:B0W44_04475 or ski:D7D50_03860

2. ATP:dUMP phosphotransferase, EC 2.7.4.4, 2.7.4.9
   dUMP + ATP + H+ ⇌ ADP + dUDP  (cytosol)
   Genes: mmar:MODMU_0688 or plan:A1s21148_00165 or sig:N596_04750

3. dUTP:uridine 5'-phosphotransferase, EC 2.7.1.48
   dUTP + Uridine ⇌ dUDP + H+ + UMP  (cytosol)
   Genes: sig:N596_01460

4. ITP:uridine 5'-phosphotransferase, EC 2.7.1.48
   ITP + Uridine ⇌ IDP + UMP + H+  (cytosol)
   Genes: sig:N596_01460

5. ITP:cytidine 5'-phosphotransferase, EC 2.7.1.48
   ITP + Cytidine ⇌ CMP + H+ + IDP  (cytosol)
   Genes: sig:N596_01460

6. dGTP:uridine 5'-phosphotransferase, EC 2.7.1.48
   dGTP + Uridine ⇌ dGDP + H+ + UMP  (cytosol)
   Genes: sig:N596_01460

7. GTP:uridine 5'-phosphotransferase, EC 2.7.1.48
   GTP + Uridine ⇌ GDP + H+ + UMP  (cytosol)
   Genes: sig:N596_01460

8. UTP:uridine 5'-phosphotransferase, EC 2.7.1.48
   UTP + Uridine ⇌ UDP + H+ + UMP  (cytosol)
   Genes: sig:N596_01460

9. dCTP:uridine 5'-phosphotransferase, EC 2.7.1.48
   Uridine + dCTP ⇌ H+ + UMP + dCDP  (cytosol)
   Genes: sig:N596_01460

10. dTTP:uridine 5'-phosphotransferase, EC 2.7.1.48
   Uridine + TTP ⇌ H+ + UMP + dTDP  (cytosol)
   Genes: sig:N596_01460

11. ATP:uridine 5'-phosphotransferase, EC 2.7.1.48
   ATP + Uridine ⇌ ADP + H+ + UMP  (cytosol)
   Genes: sig:N596_01460

12. dATP:uridine 5'-phosphotransferase, EC 2.7.1.48
   dATP + Uridine ⇌ H+ + UMP + dADP  (cytosol)
   Genes: sig:N596_01460

13. Rxnqt-4150, EC 3.1.3.5
   H2O + UMP → Phosphate + Uridine  (cytosol)
   Genes: hip:CGSHiEE_04680 or scf:Spaf_1712 or ski:D7D50_06130 or bana:BARAN1_0251

14. Cytidine Deaminase, EC 3.5.4.5
   H2O + H+ + Cytidine ⇌ NH3 + Uridine  (cytosol)
   Genes: ski:D7D50_06805 or sagp:V193_04415 or sip:N597_01775

15. Uridine:Phosphate Alpha-D-Ribosyltransferase, EC 2.4.2.2, 2.4.2.3
   Phosphate + Uridine ⇌ Uracil + Ribose 1-phosphate  (cytosol)
   Genes: spoa:EQM13_03920 or glo:Glov_2578 or ski:D7D50_06795

16. deoxyuridine:orthophosphate 2-deoxy-D-ribosyltransferase, EC 2.4.2.1, 2.4.2.23, 2.4.2.3
   Deoxyuridine + Phosphate ⇌ Uracil + deoxyribose-1-phosphate  (cytosol)
   Genes: sip:N597_03715 or ski:D7D50_08430 or spoa:EQM13_03920 or glo:Glov_2578 or ski:D7D50_06795

17. UMP diphosphorylase, EC 2.4.2.9
   Uracil + PRPP → PPi + H+ + UMP  (cytosol)
   Genes: sip:N597_06655 or sig:N596_02865

18. Ump Kinase, EC 2.7.4.14, 2.7.4.22, 2.7.4.4
   ATP + H+ + UMP ⇌ ADP + UDP  (cytosol)
   Genes: ski:D7D50_06975 or sig:N596_04650

19. Thymidine:Phosphate Deoxy-Alpha-D-Ribosyltransferase, EC 2.4.2.2, 2.4.2.4
   Phosphate + Thymidine ⇌ Thymine + deoxyribose-1-phosphate  (cytosol)
   Genes: ski:D7D50_06795

20. Cytidine:orthophosphate alpha-D-ribosyltransferase, EC 2.4.2.2
   Cytosine + Ribose 1-phosphate → Phosphate + Cytidine  (cytosol)
   Genes: ski:D7D50_06795

21. dCTP:cytidine 5'-phosphotransferase, EC 2.7.1.48
   dCTP + Cytidine ⇌ CMP + dCDP + H+  (cytosol)
   Genes: sig:N596_01460

22. 2'-Deoxycytidine diphosphate:oxidized-thioredoxin 2'-oxidoreductase, EC 1.17.4.1
   CDP + trdrd ⇌ H2O + dCDP + trdox  (cytosol)
   Genes: abi:Aboo_1160 or jpo:G7058_09485 or beba:BWI17_10980 or ski:D7D50_09460 or sig:N596_01025

23. Cytidylate Kinase, EC 2.7.4.14, 2.7.4.25
   ATP + H+ + dCMP ⇌ ADP + dCDP  (cytosol)
   Genes: ski:D7D50_06975

24. 2'-Deoxyuridine 5'-diphosphate:oxidized-thioredoxin, EC 1.17.4.1
   trdrd + UDP ⇌ trdox + H2O + dUDP  (cytosol)
   Genes: abi:Aboo_1160 or jpo:G7058_09485 or beba:BWI17_10980 or ski:D7D50_09460 or sig:N596_01025

25. dUTP:cytidine 5'-phosphotransferase, EC 2.7.1.48
   dUTP + Cytidine ⇌ CMP + H+ + dUDP  (cytosol)
   Genes: sig:N596_01460

26. Thioredoxin Reductase (Nadph), EC 1.6.4.5, 1.8.1.9
   NADPH + H+ + trdox ⇌ NADP + trdrd  (cytosol)
   Genes: ski:D7D50_04815 or ski:D7D50_00620 or git:C6V83_10585 or mhad:B586_16720 or ran:Riean_0106 or pdq:CL55_00015450 or rha:RHA1_ro08878

27. dTTP:cytidine 5'-phosphotransferase, EC 2.7.1.48
   TTP + Cytidine ⇌ dTDP + CMP + H+  (cytosol)
   Genes: sig:N596_01460

28. Thymidylate Kinase, EC 2.7.4.12, 2.7.4.13, 2.7.4.9
   dTMP + ATP + H+ ⇌ ADP + dTDP  (cytosol)
   Genes: mmar:MODMU_0688 or plan:A1s21148_00165 or sig:N596_04750

29. UTP:cytidine 5'-phosphotransferase, EC 2.7.1.48
   UTP + Cytidine ⇌ UDP + CMP + H+  (cytosol)
   Genes: sig:N596_01460

30. dGTP:cytidine 5'-phosphotransferase, EC 2.7.1.48
   dGTP + Cytidine ⇌ CMP + H+ + dGDP  (cytosol)
   Genes: sig:N596_01460

31. ATP:cytidine 5'-phosphotransferase, EC 2.7.1.-, 2.7.1.213, 2.7.1.48
   ATP + Cytidine ⇌ ADP + CMP + H+  (cytosol)
   Genes: sig:N596_01460

32. GTP:cytidine 5'-phosphotransferase, EC 2.7.1.-, 2.7.1.48
   GTP + Cytidine ⇌ GDP + CMP + H+  (cytosol)
   Genes: sig:N596_01460

33. dATP:cytidine 5'-phosphotransferase, EC 2.7.1.48
   dATP + Cytidine ⇌ dADP + CMP + H+  (cytosol)
   Genes: sig:N596_01460

34. 5'-Nucleotidase (Dump), EC 3.1.3.5
   H2O + dUMP → Phosphate + Deoxyuridine  (cytosol)
   Genes: hip:CGSHiEE_04680 or scf:Spaf_1712 or ski:D7D50_06130 or bana:BARAN1_0251

35. Deoxycytidine aminohydrolase, EC 3.5.4.14, 3.5.4.5
   Deoxycytidine + H2O + H+ ⇌ NH3 + Deoxyuridine  (cytosol)
   Genes: ski:D7D50_06805 or sagp:V193_04415 or sip:N597_01775

36. ATP:deoxyuridine 5'-phosphotransferase, EC 2.7.1.21
   ATP + Deoxyuridine ⇌ ADP + H+ + dUMP  (cytosol)
   Genes: sip:N597_04330

37. Dcmp Aminohydrolase, EC 3.5.4.12
   H2O + H+ + dCMP ⇌ NH3 + dUMP  (cytosol)
   Genes: ski:D7D50_07000

38. 5,10-Methylenetetrahydrofolate:dUMP C-methyltransferase, EC 2.1.1.45
   5-10-Methylenetetrahydrofolate + dUMP → dTMP + Dihydrofolate  (cytosol)
   Genes: ski:D7D50_07690

39. 5'-nucleotidase (dTMP), EC 3.1.3.35, 3.1.3.5
   H2O + dTMP → Thymidine + Phosphate  (cytosol)
   Genes: hip:CGSHiEE_04680 or scf:Spaf_1712 or ski:D7D50_06130 or bana:BARAN1_0251

40. ATP:thymidine 5'-phosphotransferase, EC 2.7.1.21
   Thymidine + ATP ⇌ dTMP + ADP + H+  (cytosol)
   Genes: sip:N597_04330

41. ODCase, EC 4.1.1.23
   Orotidylic acid + H+ → CO2 + UMP  (cytosol)
   Genes: sig:N596_02055

42. 5'-Nucleotidase (Dcmp), EC 3.1.3.-, 3.1.3.5
   dCMP + H2O → Phosphate + Deoxycytidine  (cytosol)
   Genes: hip:CGSHiEE_04680 or scf:Spaf_1712 or ski:D7D50_06130 or bana:BARAN1_0251

43. Cytidine-5'-Monophosphate Phosphohydrolase, EC 3.1.3.5, 3.1.3.91
   H2O + CMP → Phosphate + Cytidine  (cytosol)
   Genes: hip:CGSHiEE_04680 or scf:Spaf_1712 or ski:D7D50_06130 or bana:BARAN1_0251

44. CARBPSYN-RXN, EC 6.3.5.5
   H2O + 2 ATP + L-Glutamine + H2CO3 → 2 ADP + Phosphate + L-Glutamate + 2 H+ + Carbamoylphosphate  (cytosol)
   Genes: haxi:HAALTHF_04080n or ski:D7D50_07545 or ski:D7D50_07540

45. ASPCARBTRANS-RXN, EC 2.1.3.2
   Carbamoylphosphate + L-Aspartate → N-Carbamoyl-L-aspartate + Phosphate + H+  (cytosol)
   Genes: sip:N597_04660

46. Dihydroorotase, EC 3.5.2.3
   H+ + N-Carbamoyl-L-aspartate ⇌ S-Dihydroorotate + H2O  (cytosol)
   Genes: ski:D7D50_08365

47. (S)-Dihydroorotate:Nad+ Oxidoreductase, EC 1.3.1.14, 1.3.3.2
   NAD + S-Dihydroorotate ⇌ NADH + H+ + Orotate  (cytosol)
   Genes: pmx:PERMA_0405 or ski:D7D50_08400

48. OPRT, EC 2.4.2.10
   PPi + H+ + Orotidylic acid ⇌ Orotate + PRPP  (cytosol)
   Genes: sig:N596_02060

49. Dihydroorotate Dehydrogenase (Ambiguous), EC 1.3.3.1, 1.3.98.1
   O2 + S-Dihydroorotate → H2O2 + Orotate  (cytosol)
   Genes: ski:D7D50_04920

50. P1,P4-Bis(5'-Uridyl)-Tetraphosphate Uridylohydrolase, EC 3.6.1.17
   UppppU + H2O → UTP + H+ + UMP  (cytosol)
   Genes: pog:Pogu_2686

51. Cytidylate Kinase, EC 2.7.4.14, 2.7.4.25
   ATP + CMP + H+ ⇌ ADP + CDP  (cytosol)
   Genes: ski:D7D50_06975

52. 2',3'-Cyclic UMP 3'-nucleotidohydrolase, EC 3.1.4.16
   2',3'-Cyclic UMP + H2O ⇌ 3'-UMP + H+  (cytosol)
   Genes: ski:D7D50_06130

53. 3'-nucleotidase (3'-UMP), EC 3.1.3.6
   H2O + 3'-UMP → Phosphate + Uridine  (cytosol)
   Genes: ski:D7D50_06130

54. 2',3'-Cyclic CMP 3'-nucleotidohydrolase, EC 3.1.4.16
   2',3'-Cyclic CMP + H2O ⇌ 3'-CMP + H+  (cytosol)
   Genes: ski:D7D50_06130

55. 3'-nucleotidase (3'-cMP), EC 3.1.3.6
   H2O + 3'-CMP → Phosphate + Cytidine  (cytosol)
   Genes: ski:D7D50_06130

56. 3-Hydroxypropionate:Nadp+ Oxidoreductase, EC 1.1.1.-, 1.1.1.298
   Hydracrylic acid + NADP ⇌ 3-Oxopropanoate + NADPH + H+  (cytosol)
   Genes: ski:D7D50_05470

Genes: sip:N597_03715, ski:D7D50_08430, spoa:EQM13_03920, glo:Glov_2578, ski:D7D50_06795, sig:N596_01460, abi:Aboo_1160, jpo:G7058_09485, beba:BWI17_10980, ski:D7D50_09460, sig:N596_01025, sip:N597_06655, sig:N596_02865, mmar:MODMU_0688, plan:A1s21148_00165, sig:N596_04750, ski:D7D50_05645, ntr:B0W44_04475, ski:D7D50_03860, ski:D7D50_06805, sagp:V193_04415, sip:N597_01775, sig:N596_02055, hip:CGSHiEE_04680, scf:Spaf_1712, ski:D7D50_06130, bana:BARAN1_0251, sip:N597_04660, haxi:HAALTHF_04080n, ski:D7D50_07545, ski:D7D50_07540, ski:D7D50_04815, ski:D7D50_00620, git:C6V83_10585, mhad:B586_16720, ran:Riean_0106, pdq:CL55_00015450, rha:RHA1_ro08878, ski:D7D50_08365, pog:Pogu_2686, ski:D7D50_06975, sig:N596_04650, sip:N597_04330, sig:N596_02060, ski:D7D50_07000, ski:D7D50_05470, ski:D7D50_07690, pmx:PERMA_0405, ski:D7D50_08400, ski:D7D50_04920